Organism: Acinetobacter gandensis. Proteins placed by automatic annotation (unreviewed entries).

Sub-pathway: XMP from IMP
Step 1 of 1: IMP dehydrogenase (EC 1.1.1.205). Genes: guaB (A9J31_00890, A0A1A7RDR2)
  IMP + NAD(+) + H2O = XMP + NADH + H(+) [RHEA:11708]

Pathway: XMP biosynthesis via de novo pathway (purine metabolism) in Acinetobacter gandensis.
